Organism: Croceicoccus marinus. Proteins placed by automatic annotation (unreviewed entries).

Member: glycerol-3-phosphate dehydrogenase [NAD(P)(+)] (EC 1.1.1.94); glycerol-3-phosphate dehydrogenase (NAD(+)) (EC 1.1.1.8). Genes: gpsA (A9D14_07475, A0A1Z1FBF7)
  sn-glycerol 3-phosphate + NAD(+) = dihydroxyacetone phosphate + NADH + H(+) [RHEA:11092]
  sn-glycerol 3-phosphate + NADP(+) = dihydroxyacetone phosphate + NADPH + H(+) [RHEA:11096]

Pathway: glycerophospholipid metabolism (membrane lipid metabolism) in Croceicoccus marinus.
